Organism: Sus scrofa

Ligands in cell-cell communication lists:
1. FGF1 (Fibroblast growth factor 1 (Fragment)): listed by ConnectomeDB2025; inferred from the human pair; PMID 29812912
2. FGF2: listed by ConnectomeDB2025; inferred from the human pair; PMID 23124902
3. HSPG2: listed by ConnectomeDB2025; inferred from the human pair; PMID 29462330

Receptor: CSPG4